A KEGG organism pathway
Organism: Vagococcus coleopterorum (Prokaryotes > Bacteria > Bacilli > Vagococcus)
Genes are placed on KEGG's reference pathway by orthology. The organism may not use every step.
Only part of this genome's gene assignments is listed here.

## Genes
  G7081_02390: cytochrome ubiquinol oxidase subunit I [K00425; EC 7.1.1.7]
  cydB (G7081_02395): cytochrome d ubiquinol oxidase subunit II [K00426; EC 7.1.1.7]
  atpB (G7081_06115): F-type H+-transporting ATPase subunit a [K02108]
  atpF (G7081_06105): F-type H+-transporting ATPase subunit b [K02109]
  atpE (G7081_06110): F-type H+-transporting ATPase subunit c [K02110]
  G7081_06095: F0F1 ATP synthase subunit alpha [K02111; EC 7.1.2.2, 7.2.2.1]
  atpD (G7081_06085): F0F1 ATP synthase subunit beta [K02112; EC 7.1.2.2, 7.2.2.1]
  G7081_06080: F0F1 ATP synthase subunit epsilon [K02114]
  G7081_02135: NAD(P)\/FAD-dependent oxidoreductase [K03885; EC 1.6.5.9]
  G7081_05900: manganese-dependent inorganic pyrophosphatase [K15986; EC 3.6.1.1]

This pathway is Oxidative phosphorylation - Vagococcus coleopterorum.
KEGG pathway vah00190
Class: Metabolism > Energy metabolism

## Modules complete in this genome
  F-type ATPase, prokaryotes and chloroplasts (M00157)
